oxygenic photosynthesis

Organism: Brassica rapa FPsc
Source: Brapa_fpscCyc enzyme list, placed on PMN pathways by enzyme name (computationally predicted pathway/genome database)

Steps:
[photosynthesis light reactions]
1. hν [cytosol] + 2 plastoquinone + 4 H+ [out] + 2 H2O [in] => 2 plastoquinol + 4 H+ [in] + dioxygen [in] (EC 1.10.3.9; PSII-RXN)
   enzyme: photosystem II, encoded by Brara.I02714, Brara.D01828, Brara.G03491, Brara.H00651, Brara.H00807, Brara.G03444, Brara.H00652, Brara.G02733, Brara.H00470, Brara.E01277, Brara.G02560, Brara.B01738, Brara.E03655, Brara.G00467, Brara.B03997, Brara.G01247, Brara.A01166, Brara.A01984, Brara.B03183, Brara.A03938, Brara.E02421, Brara.E01269, Brara.J00627, Brara.J00467, Brara.J02226, Brara.D01725, Brara.I00899, Brara.D00337
2. a plastoquinol + 2 oxidized plastocyanin [in] + 2 H+ [out] => a plastoquinone + 4 H+ [in] + 2 reduced plastocyanin [in] (EC 7.1.1.6; PLASTOQUINOL--PLASTOCYANIN-REDUCTASE-RXN)
   enzyme: plastoquinol-plastocyanin reductase, encoded by Brara.I00218, Brara.C02763
3. hν [cytosol] + a reduced plastocyanin [in] + an oxidized ferredoxin [iron-sulfur] cluster [out] => an oxidized plastocyanin [in] + a reduced ferredoxin [iron-sulfur] cluster [out] (EC 1.97.1.12; RXN-15479)
   enzyme: photosystem I, encoded by Brara.D02820, Brara.I00185, Brara.F02286, Brara.F00021, Brara.I00765, Brara.I02817, Brara.F00523, Brara.G00547, Brara.H01465, Brara.H01891, Brara.H00553, Brara.E00101, Brara.C01238, Brara.E01452, Brara.H02879, Brara.H00722, Brara.H00039, Brara.B03879, Brara.E02538, Brara.A03077, Brara.A00845, Brara.A02576, Brara.I02744, Brara.D00751, Brara.I05310
4. NADP+ [out] + H+ [out] + 2 reduced ferredoxin [iron-sulfur] cluster [out] <=> 2 oxidized ferredoxin [iron-sulfur] cluster [out] + NADPH [out] (EC 1.18.1.2; 1.18.1.2-RXN)
   enzyme: ferredoxin-NADP+ reductase, encoded by Brara.I02130, Brara.I02805, Brara.I00918, Brara.H02343, Brara.G01275, Brara.B03989, Brara.G01126
[Calvin-Benson-Bassham cycle]
5. glycerone phosphate + D-glyceraldehyde 3-phosphate <=> β-D-fructofuranose 1,6-bisphosphate (EC 4.1.2.13; F16ALDOLASE-RXN)
   enzyme: fructose-bisphosphate aldolase, encoded by Brara.I03592, Brara.D02224, Brara.F03889, Brara.G01564, Brara.H01833, Brara.A01641, Brara.B03018, Brara.A00021, Brara.J02806, Brara.D00562, Brara.D01260, Brara.I04650, Brara.D02225
   follows step 13
6. β-D-fructofuranose 1,6-bisphosphate + H2O => β-D-fructofuranose 6-phosphate + phosphate (EC 3.1.3.11; F16BDEPHOS-RXN; location: periplasm (sensu Gram-negative Bacteria), cytosol)
   enzyme: fructose-1,6-bisphosphatase, encoded by Brara.D00739, Brara.D00490, Brara.F02317, Brara.H00472, Brara.G01075, Brara.E01083, Brara.I03677
7. β-D-fructofuranose 6-phosphate + D-glyceraldehyde 3-phosphate <=> D-erythrose 4-phosphate + D-xylulose 5-phosphate (EC 2.2.1.1; 2TRANSKETO-RXN)
   enzyme: transketolase, encoded by Brara.I04190, Brara.G01897, Brara.E00493, Brara.D00143
8. D-xylulose 5-phosphate <=> D-ribulose 5-phosphate (EC 5.1.3.1; RIBULP3EPIM-RXN)
   enzyme: ribulose-phosphate 3-epimerase, encoded by Brara.I01223, Brara.C04253, Brara.J02535
   follows step 16
9. D-ribulose 5-phosphate + ATP => H+ + D-ribulose-1,5-bisphosphate + ADP (EC 2.7.1.19; PHOSPHORIBULOKINASE-RXN)
   enzyme: phosphoribulokinase, encoded by Brara.I02650, Brara.E01745, Brara.H00629
   follows step 17
10. D-ribulose-1,5-bisphosphate + CO2 + H2O => 2 3-phospho-D-glycerate + 2 H+ (EC 4.1.1.39; RIBULOSE-BISPHOSPHATE-CARBOXYLASE-RXN)
   enzyme: ribulose bisphosphate carboxylase, encoded by Brara.D00895, Brara.D00899, Brara.D01185, Brara.K01182, Brara.G01432, Brara.B01696, Brara.D00896
11. 3-phospho-D-glycerate + ATP <=> 3-phospho-D-glyceroyl phosphate + ADP (EC 2.7.2.3; PHOSGLYPHOS-RXN)
   enzyme: phosphoglycerate kinase, encoded by Brara.C03433, Brara.G02075, Brara.G03672, Brara.B02376, Brara.B02375, Brara.E02825, Brara.A03317
12. 3-phospho-D-glyceroyl phosphate + NADPH + H+ => D-glyceraldehyde 3-phosphate + phosphate + NADP+ (EC 1.2.1.13; 1.2.1.13-RXN)
   enzyme: glyceraldehyde-3-phosphate dehydrogenase, encoded by Brara.F01129, Brara.F00897, Brara.K00208, Brara.K01550, Brara.G02076, Brara.H02604, Brara.H00539, Brara.C03042, Brara.B02372, Brara.E03464, Brara.A03779, Brara.I05055
13. D-glyceraldehyde 3-phosphate <=> glycerone phosphate (EC 5.3.1.1; TRIOSEPISOMERIZATION-RXN)
   enzyme: triose-phosphate isomerase, encoded by Brara.D00398, Brara.D01251, Brara.D00397, Brara.G01664, Brara.I04662
14. D-sedoheptulose 1,7-bisphosphate <=> glycerone phosphate + D-erythrose 4-phosphate (EC 4.1.2.13; SEDOBISALDOL-RXN)
   no enzyme is linked to this step in the database
15. H2O + D-sedoheptulose 1,7-bisphosphate => D-sedoheptulose 7-phosphate + phosphate (EC 3.1.3.37; SEDOHEPTULOSE-BISPHOSPHATASE-RXN)
   enzyme: sedoheptulose bisphosphatase, encoded by Brara.G01673, Brara.D00374, Brara.I03828
16. D-sedoheptulose 7-phosphate + D-glyceraldehyde 3-phosphate <=> D-ribose 5-phosphate + D-xylulose 5-phosphate (EC 2.2.1.1; 1TRANSKETO-RXN)
   enzyme: transketolase, encoded by Brara.I04190, Brara.G01897, Brara.E00493, Brara.D00143
17. D-ribose 5-phosphate <=> D-ribulose 5-phosphate (EC 5.3.1.6; RIB5PISOM-RXN)
   enzyme: ribose-5-phosphate isomerase, encoded by Brara.F03493, Brara.F03737, Brara.B03035, Brara.E03422, Brara.A03751, Brara.E03416, Brara.B01948

Genes (133): Brara.I02714, Brara.D01828, Brara.G03491, Brara.H00651, Brara.H00807, Brara.G03444, Brara.H00652, Brara.G02733, Brara.H00470, Brara.E01277, Brara.G02560, Brara.B01738, Brara.E03655, Brara.G00467, Brara.B03997, Brara.G01247, Brara.A01166, Brara.A01984, Brara.B03183, Brara.A03938, Brara.E02421, Brara.E01269, Brara.J00627, Brara.J00467, Brara.J02226, Brara.D01725, Brara.I00899, Brara.D00337, Brara.I00218, Brara.C02763, Brara.D02820, Brara.I00185, Brara.F02286, Brara.F00021, Brara.I00765, Brara.I02817, Brara.F00523, Brara.G00547, Brara.H01465, Brara.H01891, Brara.H00553, Brara.E00101, Brara.C01238, Brara.E01452, Brara.H02879, Brara.H00722, Brara.H00039, Brara.B03879, Brara.E02538, Brara.A03077, Brara.A00845, Brara.A02576, Brara.I02744, Brara.D00751, Brara.I05310, Brara.I02130, Brara.I02805, Brara.I00918, Brara.H02343, Brara.G01275, Brara.B03989, Brara.G01126, Brara.I03592, Brara.D02224, Brara.F03889, Brara.G01564, Brara.H01833, Brara.A01641, Brara.B03018, Brara.A00021, Brara.J02806, Brara.D00562, Brara.D01260, Brara.I04650, Brara.D02225, Brara.D00739, Brara.D00490, Brara.F02317, Brara.H00472, Brara.G01075, Brara.E01083, Brara.I03677, Brara.I04190, Brara.G01897, Brara.E00493, Brara.D00143, Brara.I01223, Brara.C04253, Brara.J02535, Brara.I02650, Brara.E01745, Brara.H00629, Brara.D00895, Brara.D00899, Brara.D01185, Brara.K01182, Brara.G01432, Brara.B01696, Brara.D00896, Brara.C03433, Brara.G02075, Brara.G03672, Brara.B02376, Brara.B02375, Brara.E02825, Brara.A03317, Brara.F01129, Brara.F00897, Brara.K00208, Brara.K01550, Brara.G02076, Brara.H02604, Brara.H00539, Brara.C03042, Brara.B02372, Brara.E03464, Brara.A03779, Brara.I05055, Brara.D00398, Brara.D01251, Brara.D00397, Brara.G01664, Brara.I04662, Brara.G01673, Brara.D00374, Brara.I03828, Brara.F03493, Brara.F03737, Brara.B03035, Brara.E03422, Brara.A03751, Brara.E03416, Brara.B01948

Identifier: PHOTOALL-PWY
Synonyms: C3 photosynthesis
Pathway class: Photosynthesis
Sub-pathways: Calvin-Benson-Bassham cycle; photosynthesis light reactions
Linked pathways: CO2 -> CO2 input
Expected taxonomic range: Glaucocystophyceae; Haptophyceae; Rhizaria; stramenopiles; Cryptophyta; Euglenozoa; Rhodophyta; Cyanobacteriota; Viridiplantae

Summary (from the reference record of this pathway):
Photosynthesis is a process in which energy from sunlight is harvested and used to fix CO2 into carbohydrates. Photosynthesis occurrs in bacteria, algae, phytoplankton and higher plants. During photosynthesis the solar energy is trapped by light-harvesting complexes, and used to split a donor molecule, generating high potential electrons that are channeled to NADP+, forming NADPH, which can be used to reduce CO2.

In oxygenic photosynthesis the donor molecule is water, resulting in the release of molecular dioxygen. Some bacteria perform anoxygenic photosynthesis, in which different donor molecules are used for production of high potential electrons. An example are phototrophic sufur bacteria, which use sulfide, releasing molecular sulfur as a by-product.

Photosynthesis is divided into two general subprocesses: the "light reactions" and the "dark reactions". The light reactions comprise the trapping of sunlight, the production of NADPH and ATP, and the release of molecular dioxygen (see photosynthesis light reactions).

The dark reactions, better known as the Calvin-Benson-Bassham cycle, comprise of the use of NADPH and ATP to fix CO2 and produce carbohydrates.
